Phytohormone action > abscisic acid > biosynthesis > xanthoxin oxidase (ABA2)
Panicum hallii, MapMan bin assignment (PLAZA 5.0)

Identifier: 11.1.1.5
Parent bin: Phytohormone action > abscisic acid > biosynthesis

Genes assigned to this bin (2):
- Pahal.9G039000
- Pahal.9G039100
